Pathway: Biotin metabolism - Microbacterium testaceum
KEGG pathway mts00780
Organism: Microbacterium testaceum (Prokaryotes > Bacteria > Actinomycetota > Microbacterium)
Derived from the reference map by orthology, which does not show that the pathway is active here.
Class: Metabolism > Metabolism of cofactors and vitamins

## Reactions
- Malonyl-[acp] methyl ester => 3-Ketoglutaryl-[acp] methyl ester. Malonyl-[acp] methyl ester + Malonyl-[acyl-carrier protein] <=> 3-Ketoglutaryl-[acp] methyl ester + CO2 + Acyl-carrier protein (R10115, EC 2.3.1.179). Catalysed by 3-oxoacyl-[acyl-carrier-protein] synthase II: fabF (MTES_3430).
- 3-Ketoglutaryl-[acp] methyl ester => 3-Hydroxyglutaryl-[acp] methyl ester. 3-Ketoglutaryl-[acp] methyl ester + NADPH + H+ <=> 3-Hydroxyglutaryl-[acp] methyl ester + NADP+ (R10116, EC 1.1.1.100). Catalysed by 3-oxoacyl-[acyl-carrier protein] reductase: MTES_1666, MTES_2400, fabG (MTES_3631).
- Glutaryl-[acp] methyl ester => 3-Ketopimeloyl-[acp] methyl ester. Glutaryl-[acp] methyl ester + Malonyl-[acyl-carrier protein] <=> 3-Ketopimeloyl-[acp] methyl ester + CO2 + Acyl-carrier protein (R10119, EC 2.3.1.179). Catalysed by 3-oxoacyl-[acyl-carrier-protein] synthase II: fabF.
- 3-Ketopimeloyl-[acp] methyl ester => 3-Hydroxypimeloyl-[acp] methyl ester. 3-Ketopimeloyl-[acp] methyl ester + NADPH + H+ <=> 3-Hydroxypimeloyl-[acp] methyl ester + NADP+ (R10120, EC 1.1.1.100). Catalysed by 3-oxoacyl-[acyl-carrier protein] reductase: MTES_1666, MTES_2400, fabG.
- Biotin => Biotinyl-5'-AMP. ATP + Biotin <=> Diphosphate + Biotinyl-5'-AMP (R01074, EC 6.3.4.15). Catalysed by BirA family transcriptional regulator, biotin operon repressor / biotin---[acetyl-CoA-carboxylase] ligase: MTES_0589.
- Biotinyl-5'-AMP => Holo-[carboxylase]. Biotinyl-5'-AMP + Apo-[carboxylase] <=> AMP + Holo-[carboxylase] (R05145, EC 6.3.4.15). Catalysed by BirA family transcriptional regulator, biotin operon repressor / biotin---[acetyl-CoA-carboxylase] ligase: MTES_0589.
- Biotin sulfoxide => Biotin. Biotin sulfoxide + NADPH + H+ <=> Biotin + NADP+ + H2O (R10127, EC 1.-.-.-). Catalysed by biotin/methionine sulfoxide reductase: MTES_0345.
